Pathway: Novobiocin biosynthesis - Quatrionicoccus australiensis
KEGG pathway qau00401
Organism: Quatrionicoccus australiensis (Prokaryotes > Bacteria > Betaproteobacteria > Quatrionicoccus)
Genes are placed on KEGG's reference pathway by orthology. The organism may not use every step.
Class: Metabolism > Biosynthesis of other secondary metabolites

Reactions:
* L-Tyrosine <=> 3-(4-Hydroxyphenyl)pyruvate. L-Tyrosine + 2-Oxoglutarate <=> 3-(4-Hydroxyphenyl)pyruvate + L-Glutamate (R00734, EC 2.6.1.57, 2.6.1.9). Catalysed by histidinol-phosphate aminotransferase: KI612_03930, KI612_14250; aromatic-amino-acid transaminase: KI612_09220.
* Prephenate => 3-(4-Hydroxyphenyl)pyruvate. Prephenate + NAD+ <=> 3-(4-Hydroxyphenyl)pyruvate + CO2 + NADH + H+ (R01728, EC 1.3.1.12). Catalysed by prephenate dehydrogenase: KI612_14245.

Compounds on the reference map, across all species:
L-Tyrosine; L-Proline; Prephenate; 3-(4-Hydroxyphenyl)pyruvate; Coumermycin A1; Novobiocin; Clorobiocin; 3-Dimethylallyl-4-hydroxyphenylpyruvate; 3-Dimethylallyl-4-hydroxymandelic acid; 3-Dimethylallyl-4-hydroxybenzoate; 3-Dimethylallyl-4-hydroxybenzaldehyde; 3-Dimethylallyl-beta-hydroxy-L-tyrosyl-[pcp]; L-Tyrosyl-[pcp]; beta-Hydroxy-L-tyrosyl-[pcp]; beta-Keto-L-tyrosyl-[pcp]; 2-Hydroxy-beta-keto-L-tyrosyl-[pcp]; 3-Amino-4,7-dihydroxycoumarin; 3-Amino-4,7-dihydroxy-8-chlorocoumarin; L-Prolyl-[pcp]; Chlorobiocic acid; Novclobiocin 105; Novclobiocin 104; Novobiocic acid; Demethyldecarbamoylnovobiocin; Decarbamoylnovobiocin; 3-Methylpyrrole-2,4-dicarboxylic acid; Coumermic acid; Coumermycin D; dTDP-5-dimethyl-L-lyxose; Pyrrole-2-carbonyl-[pcp]; 8-Demethylnovobiocic acid; 5-[[(4,7-Dihydroxy-2-oxo-2H-1-benzopyran-3-yl)amino]carbonyl]-4-methyl-1H-pyrrole-3-carboxylate

Drugs:
* Coumermycin (USAN)

Related pathways:
* Arginine and proline metabolism; Phenylalanine, tyrosine and tryptophan biosynthesis; Polyketide sugar unit biosynthesis
